Organism: Fragaria vesca
Source: PlantRegMap
Method: promoter motif matches that lie in conserved elements or pass the FunTFBS conservation filter

Targets with a functional binding site (FunTFBS) (1):
gene15103-v1.0-hybrid

Targets with a motif in a conserved element (37):
gene00139-v1.0-hybrid gene01434-v1.0-hybrid gene02719-v1.0-hybrid gene03029-v1.0-hybrid gene03433-v1.0-hybrid gene03494-v1.0-hybrid gene03495-v1.0-hybrid gene10940-v1.0-hybrid gene11328-v1.0-hybrid gene11622-v1.0-hybrid gene11742-v1.0-hybrid gene11873-v1.0-hybrid gene12454-v1.0-hybrid gene13627-v1.0-hybrid gene14442-v1.0-hybrid gene15953-v1.0-hybrid gene16964-v1.0-hybrid gene17422-v1.0-hybrid gene18850-v1.0-hybrid gene20433-v1.0-hybrid gene20569-v1.0-hybrid gene21032-v1.0-hybrid gene23428-v1.0-hybrid gene24094-v1.0-hybrid gene24328-v1.0-hybrid
gene25593-v1.0-hybrid gene28972-v1.0-hybrid gene29433-v1.0-hybrid gene30665-v1.0-hybrid gene30751-v1.0-hybrid gene30929-v1.0-hybrid gene30967-v1.0-hybrid gene31191-v1.0-hybrid gene31574-v1.0-hybrid gene32401-v1.0-hybrid gene32626-v1.0-hybrid gene32658-v1.0-hybrid

Regulon: gene29260-v1.0-hybrid targets
